Pathway: Efferocytosis - Limnobacter profundi
KEGG pathway limn04148
Organism: Limnobacter profundi (Prokaryotes > Bacteria > Betaproteobacteria > Limnobacter)
The steps and any description are KEGG's general ones. This genome's genes are matched to them by orthology.
Class: Cellular Processes > Transport and catabolism

Genes
- rocF (HKT17_02240): arginase [K01476; EC 3.5.3.1]
- petA (HKT17_13485): ubiquinol-cytochrome c reductase iron-sulfur subunit [K00411; EC 7.1.1.8]
